Pentose phosphate pathway in Providencia heimbachae ATCC 35613

Class: Carbohydrate degradation. Proteins placed by automatic annotation (unreviewed entries).

Sub-pathway: D-ribose 5-phosphate from D-ribulose 5-phosphate (non-oxidative stage)
Step 1 of 1: ribose-5-phosphate isomerase (EC 5.3.1.6). Genes: rpiA (M998_3367, A0A1B7JKP3)
  aldehydo-D-ribose 5-phosphate = D-ribulose 5-phosphate [RHEA:14657]

Sub-pathway: D-glyceraldehyde 3-phosphate and beta-D-fructose 6-phosphate from D-ribose 5-phosphate and D-xylulose 5-phosphate (non-oxidative stage)
Step 2 of 3: transaldolase (EC 2.2.1.2). Genes: tal (M998_2777, A0A1B7JQQ2)
  D-sedoheptulose 7-phosphate + D-glyceraldehyde 3-phosphate = D-erythrose 4-phosphate + beta-D-fructose 6-phosphate [RHEA:17053]

Sub-pathway: D-ribulose 5-phosphate from D-glucose 6-phosphate (oxidative stage)
Step 1 of 3: glucose-6-phosphate dehydrogenase (NADP(+)) (EC 1.1.1.49); glucose-6-phosphate dehydrogenase [NAD(P)(+)] (EC 1.1.1.363). Genes: zwf (M998_0383, A0A1B7K2L7)
  D-glucose 6-phosphate + NADP(+) = 6-phospho-D-glucono-1,5-lactone + NADPH + H(+) [RHEA:15841]
Step 3 of 3: phosphogluconate dehydrogenase (NADP(+)-dependent, decarboxylating) (EC 1.1.1.44). Genes: M998_1040 (A0A1B7JZM9)
  6-phospho-D-gluconate + NADP(+) = D-ribulose 5-phosphate + CO2 + NADPH [RHEA:10116]
